Organism: Solanum lycopersicum
Source: PlantRegMap
Method: promoter scan with the factor's binding motif, no further support

Genes with the motif in their promoter (1111):
Arf/Xyl1, ARF12, ARF19B, BBR/BPC5, C5-SD, Cab-3C, cat1, CHI1, CHI9, CITRX, CMT2, copz1, CTR4, CYP710A11, DEAD31, ERF36, ETR2, EZ2, FKBP15-2, FLACCA, G, IAA2, IMPCHase, krp4, LCA1,
LYK1, MAPK7, MBD5, MKS2c, NITF, ODC, PCL1, PLDb1, PTC52, pyrB, Q`b, SERK3A, Solyc00g005170.1, Solyc00g006480.1, Solyc00g007050.1, Solyc00g007140.1, Solyc00g007150.2, Solyc00g007230.1, Solyc00g008090.1, Solyc00g008150.1, Solyc00g008570.2, Solyc00g009040.2, Solyc00g009050.1, Solyc00g010110.1, Solyc00g010410.1,
Solyc00g010540.1, Solyc00g011140.1, Solyc00g011160.1, Solyc00g013120.2, Solyc00g013320.1, Solyc00g013770.1, Solyc00g015600.1, Solyc00g015720.1, Solyc00g015750.1, Solyc00g017860.1, Solyc00g019620.1, Solyc00g024690.1, Solyc00g026860.1, Solyc00g027990.1, Solyc00g028120.1, Solyc00g028540.1, Solyc00g028550.1, Solyc00g029060.1, Solyc00g029070.1, Solyc00g030210.1, Solyc00g031040.1, Solyc00g031360.1, Solyc00g031370.1, Solyc00g031380.1, Solyc00g031720.1,
Solyc00g031730.1, Solyc00g034000.1, Solyc00g036750.1, Solyc00g036760.1, Solyc00g041190.1, Solyc00g041200.1, Solyc00g042120.1, Solyc00g042130.1, Solyc00g042140.1, Solyc00g044750.1, Solyc00g050020.1, Solyc00g055940.1, Solyc00g055950.1, Solyc00g065940.1, Solyc00g067470.1, Solyc00g071580.1, Solyc00g075440.1, Solyc00g080750.2, Solyc00g088080.1, Solyc00g090130.1, Solyc00g092880.1, Solyc00g099460.1, Solyc00g099470.1, Solyc00g104200.1, Solyc00g104310.1,
Solyc00g104320.1, Solyc00g104730.1, Solyc00g112700.1, Solyc00g113730.1, Solyc00g113740.1, Solyc00g121230.1, Solyc00g124840.1, Solyc00g124850.1, Solyc00g125580.1, Solyc00g127540.1, Solyc00g133710.1, Solyc00g134820.1, Solyc00g134830.1, Solyc00g135050.1, Solyc00g179840.1, Solyc00g180840.1, Solyc00g184350.2, Solyc00g186050.1, Solyc00g188850.2, Solyc00g249200.1, Solyc00g254110.1, Solyc00g269810.1, Solyc00g297330.1, Solyc00g306730.1, Solyc00g306830.1,
Solyc00g313530.1, Solyc00g316730.1, Solyc00g320430.1, Solyc01g006000.2, Solyc01g006200.2, Solyc01g006680.2, Solyc01g006710.2, Solyc01g006790.2, Solyc01g006960.2, Solyc01g007180.2, Solyc01g007190.2, Solyc01g007930.2, Solyc01g008070.2, Solyc01g008260.2, Solyc01g008460.2, Solyc01g008660.2, Solyc01g009120.2, Solyc01g009450.2, Solyc01g009620.2, Solyc01g010300.1, Solyc01g011420.1, Solyc01g014470.1, Solyc01g014620.1, Solyc01g015000.2, Solyc01g016620.1,
Solyc01g016850.1, Solyc01g017360.1, Solyc01g017800.1, Solyc01g020250.1, Solyc01g020330.2, Solyc01g020470.1, Solyc01g050040.2, Solyc01g056350.1, Solyc01g056640.1, Solyc01g056740.1, Solyc01g056950.1, Solyc01g057800.1, Solyc01g057980.2, Solyc01g058730.2, Solyc01g059920.2, Solyc01g066500.1, Solyc01g067820.2, Solyc01g068330.2, Solyc01g068370.2, Solyc01g073690.2, Solyc01g073770.2, Solyc01g073900.2, Solyc01g079380.1, Solyc01g080530.2, Solyc01g080840.2,
Solyc01g081000.2, Solyc01g081520.2, Solyc01g081560.2, Solyc01g086750.2, Solyc01g086770.1, Solyc01g086920.2, Solyc01g087020.2, Solyc01g087500.2, Solyc01g087650.2, Solyc01g088720.2, Solyc01g088750.2, Solyc01g090630.2, Solyc01g090680.2, Solyc01g090690.2, Solyc01g090850.2, Solyc01g094260.2, Solyc01g094350.2, Solyc01g094510.1, Solyc01g094760.2, Solyc01g095170.2, Solyc01g096360.2, Solyc01g096450.2, Solyc01g096990.2, Solyc01g097750.1, Solyc01g098260.1,
Solyc01g099970.2, Solyc01g100170.2, Solyc01g100450.1, Solyc01g100620.1, Solyc01g102510.2, Solyc01g103020.2, Solyc01g104100.2, Solyc01g104490.2, Solyc01g104610.1, Solyc01g105090.2, Solyc01g105380.1, Solyc01g105520.2, Solyc01g105940.2, Solyc01g105950.2, Solyc01g106020.2, Solyc01g106610.2, Solyc01g106950.2, Solyc01g107610.2, Solyc01g108450.2, Solyc01g109070.2, Solyc01g109490.2, Solyc01g110250.1, Solyc01g110260.1, Solyc01g111890.2, Solyc01g111940.2,
Solyc01g112240.2, Solyc02g005190.1, Solyc02g005270.1, Solyc02g005350.2, Solyc02g010680.1, Solyc02g014600.1, Solyc02g020900.1, Solyc02g021170.1, Solyc02g021700.2, Solyc02g022810.1, Solyc02g030090.1, Solyc02g032300.2, Solyc02g032370.1, Solyc02g032420.1, Solyc02g037500.1, Solyc02g038740.2, Solyc02g043940.1, Solyc02g050210.1, Solyc02g055380.1, Solyc02g055430.1, Solyc02g060570.1, Solyc02g060580.1, Solyc02g060590.1, Solyc02g060600.1, Solyc02g061610.1,
Solyc02g061640.1, Solyc02g061670.1, Solyc02g061680.1, Solyc02g061720.1, Solyc02g062160.1, Solyc02g062720.2, Solyc02g062780.2, Solyc02g062940.2, Solyc02g063320.2, Solyc02g065080.2, Solyc02g067100.2, Solyc02g067880.1, Solyc02g068360.2, Solyc02g068750.1, Solyc02g069530.1, Solyc02g069570.2, Solyc02g069850.2, Solyc02g070300.2, Solyc02g070320.2, Solyc02g070340.2, Solyc02g070710.1, Solyc02g070820.1, Solyc02g071020.2, Solyc02g071410.2, Solyc02g071470.2,
Solyc02g071630.1, Solyc02g074600.2, Solyc02g076720.2, Solyc02g077310.2, Solyc02g077460.1, Solyc02g077930.1, Solyc02g077940.1, Solyc02g078680.1, Solyc02g078800.2, Solyc02g078860.2, Solyc02g078890.1, Solyc02g079010.2, Solyc02g079700.1, Solyc02g080140.2, Solyc02g081520.2, Solyc02g081650.2, Solyc02g082300.2, Solyc02g082330.1, Solyc02g082610.1, Solyc02g082690.2, Solyc02g083690.2, Solyc02g084080.1, Solyc02g084100.1, Solyc02g084210.1, Solyc02g084220.2,
Solyc02g084480.1, Solyc02g084660.2, Solyc02g084740.2, Solyc02g085420.2, Solyc02g085440.2, Solyc02g085680.1, Solyc02g085920.2, Solyc02g086190.1, Solyc02g086250.2, Solyc02g086760.1, Solyc02g087980.2, Solyc02g088860.1, Solyc02g089600.2, Solyc02g089960.2, Solyc02g090350.2, Solyc02g092010.2, Solyc02g092400.1, Solyc02g092510.2, Solyc02g092780.1, Solyc02g093260.1, Solyc02g094140.2, Solyc02g094810.1, Solyc03g005380.2, Solyc03g006310.2, Solyc03g006470.2,
Solyc03g007120.2, Solyc03g007420.2, Solyc03g007700.1, Solyc03g026200.2, Solyc03g032010.2, Solyc03g032120.2, Solyc03g032140.2, Solyc03g033600.2, Solyc03g033920.1, Solyc03g034080.2, Solyc03g042520.1, Solyc03g044080.2, Solyc03g044250.1, Solyc03g044480.2, Solyc03g044720.1, Solyc03g044870.1, Solyc03g051940.1, Solyc03g051950.2, Solyc03g053050.1, Solyc03g058400.2, Solyc03g058720.1, Solyc03g058810.1, Solyc03g058820.1, Solyc03g059170.2, Solyc03g059320.1,
Solyc03g059340.1, Solyc03g062650.2, Solyc03g062790.2, Solyc03g063300.1, Solyc03g063310.1, Solyc03g063520.1, Solyc03g065220.1, Solyc03g071830.1, Solyc03g078260.2, Solyc03g080040.1, Solyc03g080170.2, Solyc03g082920.2, Solyc03g082990.2, Solyc03g083250.2, Solyc03g083270.2, Solyc03g083540.2, Solyc03g093590.1, Solyc03g095290.2, Solyc03g095880.1, Solyc03g096760.1, Solyc03g096780.1, Solyc03g096880.2, Solyc03g097070.2, Solyc03g097530.2, Solyc03g097890.1,
Solyc03g098340.2, Solyc03g098500.2, Solyc03g111260.2, Solyc03g111330.2, Solyc03g111710.2, Solyc03g112340.1, Solyc03g112360.1, Solyc03g112740.1, Solyc03g112910.2, Solyc03g112920.1, Solyc03g113740.2, Solyc03g113920.2, Solyc03g114270.1, Solyc03g114370.2, Solyc03g114570.1, Solyc03g114710.2, Solyc03g115130.2, Solyc03g115940.2, Solyc03g116300.1, Solyc03g116310.1, Solyc03g116430.1, Solyc03g117270.1, Solyc03g117440.2, Solyc03g118610.2, Solyc03g119720.2,
Solyc03g119790.2, Solyc03g119870.2, Solyc03g119950.1, Solyc03g120090.1, Solyc03g121550.2, Solyc03g121670.2, Solyc03g121980.2, Solyc03g122100.1, Solyc03g122320.1, Solyc03g123810.1, Solyc04g005180.2, Solyc04g005230.2, Solyc04g007000.1, Solyc04g007100.2, Solyc04g007110.2, Solyc04g007300.2, Solyc04g007420.2, Solyc04g008020.2, Solyc04g008300.1, Solyc04g008680.2, Solyc04g008980.2, Solyc04g009090.1, Solyc04g009170.1, Solyc04g009470.2, Solyc04g009480.1,
Solyc04g014390.2, Solyc04g015910.1, Solyc04g016200.1, Solyc04g016320.1, Solyc04g016350.1, Solyc04g016520.2, Solyc04g024420.2, Solyc04g024800.1, Solyc04g024810.1, Solyc04g024820.1, Solyc04g024960.1, Solyc04g025180.2, Solyc04g026010.1, Solyc04g026300.1, Solyc04g040080.1, Solyc04g040100.1, Solyc04g045480.2, Solyc04g047890.2, Solyc04g050300.1, Solyc04g050330.1, Solyc04g050340.1, Solyc04g050360.1, Solyc04g050370.1, Solyc04g050420.1, Solyc04g050430.1,
Solyc04g051430.1, Solyc04g055080.2, Solyc04g055160.2, Solyc04g056480.1, Solyc04g057930.2, Solyc04g071130.1, Solyc04g072480.2, Solyc04g074150.1, Solyc04g074440.1, Solyc04g075010.1, Solyc04g076390.2, Solyc04g076460.2, Solyc04g076480.2, Solyc04g076510.2, Solyc04g076530.2, Solyc04g076900.1, Solyc04g076930.1, Solyc04g077100.2, Solyc04g078160.2, Solyc04g078420.1, Solyc04g079160.2, Solyc04g079320.2, Solyc04g079380.1, Solyc04g080000.1, Solyc04g080470.2,
Solyc04g081350.2, Solyc04g081850.2, Solyc04g081890.1, Solyc04g082320.2, Solyc04g082710.2, Solyc04g082980.1, Solyc05g005600.1, Solyc05g006550.2, Solyc05g006630.2, Solyc05g007350.1, Solyc05g007410.1, Solyc05g007590.2, Solyc05g007600.1, Solyc05g007730.2, Solyc05g007750.2, Solyc05g008280.1, Solyc05g009330.2, Solyc05g009820.2, Solyc05g010390.1, Solyc05g010570.2, Solyc05g010700.1, Solyc05g012360.2, Solyc05g012580.1, Solyc05g013110.1, Solyc05g013330.2,
Solyc05g013880.1, Solyc05g014160.2, Solyc05g015060.2, Solyc05g015330.1, Solyc05g016000.1, Solyc05g016340.1, Solyc05g016350.1, Solyc05g017810.1, Solyc05g018120.1, Solyc05g018250.2, Solyc05g018890.1, Solyc05g021150.1, Solyc05g021180.1, Solyc05g021430.1, Solyc05g023910.1, Solyc05g024230.1, Solyc05g024250.1, Solyc05g032630.1, Solyc05g040090.1, Solyc05g041710.1, Solyc05g041730.1, Solyc05g041750.1, Solyc05g042050.2, Solyc05g042180.1, Solyc05g043210.1,
Solyc05g044440.1, Solyc05g044550.1, Solyc05g044630.2, Solyc05g047400.1, Solyc05g048770.2, Solyc05g050370.1, Solyc05g050450.1, Solyc05g050590.2, Solyc05g051420.1, Solyc05g051790.2, Solyc05g052020.2, Solyc05g052200.2, Solyc05g052590.1, Solyc05g052840.1, Solyc05g053240.2, Solyc05g053480.2, Solyc05g053800.2, Solyc05g053880.2, Solyc05g054040.2, Solyc05g054120.1, Solyc05g054520.2, Solyc05g054690.2, Solyc05g055100.1, Solyc05g055350.2, Solyc05g055990.2,
Solyc05g056150.2, Solyc05g056160.2, Solyc05g056350.2, Solyc05g056520.2, Solyc06g005140.2, Solyc06g005380.2, Solyc06g005680.2, Solyc06g005950.2, Solyc06g007480.2, Solyc06g007780.2, Solyc06g008120.1, Solyc06g008520.2, Solyc06g009520.2, Solyc06g011490.2, Solyc06g019190.1, Solyc06g024240.1, Solyc06g024260.1, Solyc06g024360.1, Solyc06g030560.1, Solyc06g030630.1, Solyc06g031720.1, Solyc06g033800.1, Solyc06g033810.1, Solyc06g033890.1, Solyc06g034080.2,
Solyc06g036170.1, Solyc06g043340.1, Solyc06g043350.1, Solyc06g048620.2, Solyc06g048670.2, Solyc06g048920.2, Solyc06g050180.1, Solyc06g050340.2, Solyc06g050460.1, Solyc06g050780.1, Solyc06g050890.1, Solyc06g051340.1, Solyc06g052110.1, Solyc06g052120.2, Solyc06g052130.1, Solyc06g052140.1, Solyc06g053340.2, Solyc06g053400.2, Solyc06g053570.2, Solyc06g054120.1, Solyc06g054140.2, Solyc06g054220.2, Solyc06g054240.2, Solyc06g054290.1, Solyc06g054620.2,
Solyc06g060880.2, Solyc06g060910.1, Solyc06g060990.2, Solyc06g062410.1, Solyc06g062950.1, Solyc06g062980.2, Solyc06g063010.2, Solyc06g063310.1, Solyc06g064920.1, Solyc06g065170.2, Solyc06g065890.1, Solyc06g066060.2, Solyc06g066300.1, Solyc06g068550.2, Solyc06g068560.2, Solyc06g069540.1, Solyc06g071440.2, Solyc06g071530.2, Solyc06g071620.2, Solyc06g072600.2, Solyc06g072990.1, Solyc06g073510.2, Solyc06g073850.1, Solyc06g073910.2, Solyc06g073980.2,
Solyc06g074160.1, Solyc06g074640.1, Solyc06g074720.2, Solyc06g074750.1, Solyc06g075450.1, Solyc06g076400.2, Solyc06g076760.1, Solyc06g082070.2, Solyc06g082080.2, Solyc06g082380.2, Solyc06g082390.2, Solyc06g082480.2, Solyc06g082620.1, Solyc06g082780.2, Solyc06g082870.2, Solyc06g083100.1, Solyc06g083140.2, Solyc06g083240.1, Solyc06g083280.1, Solyc06g083330.2, Solyc06g083410.2, Solyc06g083570.2, Solyc07g006100.2, Solyc07g006180.2, Solyc07g006790.2,
Solyc07g007700.1, Solyc07g007830.2, Solyc07g008000.2, Solyc07g008090.2, Solyc07g008360.1, Solyc07g008650.2, Solyc07g009370.1, Solyc07g015800.1, Solyc07g017260.2, Solyc07g017280.1, Solyc07g017400.2, Solyc07g017580.1, Solyc07g017590.1, Solyc07g018100.2, Solyc07g020780.1, Solyc07g020900.1, Solyc07g021010.1, Solyc07g021050.1, Solyc07g021300.1, Solyc07g021390.1, Solyc07g025150.1, Solyc07g026530.1, Solyc07g026600.1, Solyc07g026920.1, Solyc07g032560.1,
Solyc07g032700.1, Solyc07g039270.2, Solyc07g041970.2, Solyc07g042410.1, Solyc07g042420.1, Solyc07g042730.2, Solyc07g042970.2, Solyc07g042990.1, Solyc07g043150.1, Solyc07g043160.1, Solyc07g052710.1, Solyc07g052940.2, Solyc07g054540.2, Solyc07g055020.2, Solyc07g055760.1, Solyc07g055880.1, Solyc07g056470.2, Solyc07g061840.1, Solyc07g063060.1, Solyc07g063170.1, Solyc07g063290.2, Solyc07g063380.1, Solyc07g063900.2, Solyc07g064080.2, Solyc07g064520.2,
Solyc07g064690.1, Solyc07g065280.2, Solyc07g066450.2, Solyc08g005190.2, Solyc08g005330.1, Solyc08g005340.1, Solyc08g006940.2, Solyc08g007170.1, Solyc08g007780.2, Solyc08g008170.2, Solyc08g008190.2, Solyc08g013990.2, Solyc08g015750.1, Solyc08g015800.1, Solyc08g016420.2, Solyc08g016650.1, Solyc08g036420.1, Solyc08g036580.1, Solyc08g041920.1, Solyc08g042090.1, Solyc08g044280.1, Solyc08g044520.1, Solyc08g044530.1, Solyc08g047920.1, Solyc08g047990.1,
Solyc08g048010.1, Solyc08g048030.1, Solyc08g048110.1, Solyc08g048140.1, Solyc08g048210.1, Solyc08g048470.1, Solyc08g061440.1, Solyc08g062350.1, Solyc08g062560.2, Solyc08g062980.1, Solyc08g066060.1, Solyc08g067010.1, Solyc08g067420.2, Solyc08g067430.2, Solyc08g067960.2, Solyc08g068260.1, Solyc08g068760.1, Solyc08g069130.1, Solyc08g074590.2, Solyc08g075590.1, Solyc08g076510.2, Solyc08g077540.1, Solyc08g077680.2, Solyc08g078130.2, Solyc08g078310.2,
Solyc08g078630.2, Solyc08g079000.2, Solyc08g079010.1, Solyc08g079150.1, Solyc08g079650.2, Solyc08g079750.2, Solyc08g080030.2, Solyc08g080850.2, Solyc08g080900.2, Solyc08g081040.2, Solyc08g081150.2, Solyc08g081630.1, Solyc08g082000.2, Solyc08g082410.2, Solyc08g083120.2, Solyc09g005440.1, Solyc09g005870.1, Solyc09g005890.2, Solyc09g005900.2, Solyc09g007380.2, Solyc09g007500.2, Solyc09g007510.1, Solyc09g007540.2, Solyc09g007950.1, Solyc09g008080.2,
Solyc09g008520.2, Solyc09g008620.1, Solyc09g008800.2, Solyc09g009180.2, Solyc09g009270.1, Solyc09g009440.1, Solyc09g009680.2, Solyc09g010170.2, Solyc09g010870.2, Solyc09g011170.2, Solyc09g011240.2, Solyc09g011350.1, Solyc09g011740.2, Solyc09g013100.2, Solyc09g014510.2, Solyc09g014890.2, Solyc09g014930.1, Solyc09g015030.1, Solyc09g015130.2, Solyc09g015140.2, Solyc09g015470.2, Solyc09g015490.2, Solyc09g015710.1, Solyc09g015740.1, Solyc09g018300.1,
Solyc09g018660.1, Solyc09g018900.1, Solyc09g018960.2, Solyc09g030410.1, Solyc09g047850.1, Solyc09g055390.1, Solyc09g055510.1, Solyc09g055520.1, Solyc09g055530.1, Solyc09g055710.2, Solyc09g055970.1, Solyc09g056030.1, Solyc09g056040.2, Solyc09g056250.1, Solyc09g059420.1, Solyc09g059790.1, Solyc09g061720.2, Solyc09g064460.1, Solyc09g065860.2, Solyc09g074070.1, Solyc09g074340.2, Solyc09g074420.2, Solyc09g074690.2, Solyc09g074740.2, Solyc09g074900.2,
Solyc09g075210.2, Solyc09g075320.1, Solyc09g075670.1, Solyc09g075690.1, Solyc09g075770.1, Solyc09g082060.2, Solyc09g082380.2, Solyc09g089650.1, Solyc09g090690.2, Solyc09g090760.2, Solyc09g092340.2, Solyc09g092400.1, Solyc09g092430.2, Solyc09g098090.2, Solyc09g098340.2, Solyc09g098350.2, Solyc09g098770.1, Solyc10g005520.2, Solyc10g005690.2, Solyc10g005970.1, Solyc10g005990.2, Solyc10g006300.2, Solyc10g006520.2, Solyc10g007160.1, Solyc10g007370.1,
Solyc10g007380.1, Solyc10g007390.2, Solyc10g007680.2, Solyc10g008250.1, Solyc10g008370.2, Solyc10g008380.2, Solyc10g008480.2, Solyc10g008650.1, Solyc10g008670.2, Solyc10g008850.1, Solyc10g009160.2, Solyc10g009230.1, Solyc10g012010.1, Solyc10g012170.2, Solyc10g012260.1, Solyc10g018280.1, Solyc10g018290.1, Solyc10g036600.1, Solyc10g036610.1, Solyc10g036660.1, Solyc10g036680.1, Solyc10g036690.1, Solyc10g039250.1, Solyc10g044530.1, Solyc10g044950.1,
Solyc10g044990.1, Solyc10g045360.1, Solyc10g046890.1, Solyc10g047120.1, Solyc10g047220.1, Solyc10g047250.1, Solyc10g047260.1, Solyc10g047360.1, Solyc10g047640.1, Solyc10g049980.1, Solyc10g050350.1, Solyc10g050670.1, Solyc10g050920.1, Solyc10g050930.1, Solyc10g053970.1, Solyc10g054620.1, Solyc10g054890.1, Solyc10g055660.1, Solyc10g055690.1, Solyc10g055800.1, Solyc10g074430.1, Solyc10g074490.1, Solyc10g074770.1, Solyc10g074800.1, Solyc10g076250.1,
Solyc10g076870.1, Solyc10g078470.1, Solyc10g078990.1, Solyc10g079290.1, Solyc10g080320.1, Solyc10g080590.1, Solyc10g080630.1, Solyc10g080900.1, Solyc10g080930.1, Solyc10g081000.1, Solyc10g081040.1, Solyc10g081070.1, Solyc10g081250.1, Solyc10g081540.1, Solyc10g081610.1, Solyc10g083110.1, Solyc10g083180.1, Solyc10g083470.1, Solyc10g083540.1, Solyc10g083800.1, Solyc10g084080.1, Solyc10g084090.1, Solyc10g084220.1, Solyc10g084510.1, Solyc10g084700.1,
Solyc10g084760.1, Solyc10g085050.1, Solyc10g085060.1, Solyc10g085300.1, Solyc10g085420.1, Solyc10g085440.1, Solyc11g005380.1, Solyc11g005720.1, Solyc11g006340.1, Solyc11g006680.1, Solyc11g006700.1, Solyc11g006720.1, Solyc11g006820.1, Solyc11g006970.1, Solyc11g007930.1, Solyc11g008070.1, Solyc11g008460.1, Solyc11g008710.1, Solyc11g008760.1, Solyc11g009090.1, Solyc11g010240.1, Solyc11g010310.1, Solyc11g010510.1, Solyc11g010840.1, Solyc11g010880.1,
Solyc11g011220.1, Solyc11g011620.1, Solyc11g011980.1, Solyc11g012100.1, Solyc11g012130.1, Solyc11g012950.1, Solyc11g013020.1, Solyc11g013060.1, Solyc11g013400.1, Solyc11g013410.1, Solyc11g017070.1, Solyc11g017420.1, Solyc11g019920.1, Solyc11g020120.1, Solyc11g020650.1, Solyc11g020980.1, Solyc11g027680.1, Solyc11g027790.1, Solyc11g028180.1, Solyc11g030410.1, Solyc11g030420.1, Solyc11g030630.1, Solyc11g032030.1, Solyc11g038350.1, Solyc11g039480.1,
Solyc11g039520.1, Solyc11g039960.1, Solyc11g039970.1, Solyc11g039990.1, Solyc11g042480.1, Solyc11g042490.1, Solyc11g042980.1, Solyc11g043130.1, Solyc11g043200.1, Solyc11g044340.1, Solyc11g045140.1, Solyc11g056460.1, Solyc11g063750.1, Solyc11g065130.1, Solyc11g065370.1, Solyc11g065630.1, Solyc11g065640.1, Solyc11g065780.1, Solyc11g065860.1, Solyc11g065930.1, Solyc11g065950.1, Solyc11g066030.1, Solyc11g066040.1, Solyc11g066530.1, Solyc11g066620.1,
Solyc11g066750.1, Solyc11g067110.1, Solyc11g068990.1, Solyc11g069070.1, Solyc11g069340.1, Solyc11g069390.1, Solyc11g069400.1, Solyc11g069480.1, Solyc11g070030.1, Solyc11g070180.1, Solyc11g072070.1, Solyc11g072400.1, Solyc11g072510.1, Solyc11g072640.1, Solyc11g072650.1, Solyc11g073260.1, Solyc12g005850.1, Solyc12g006060.1, Solyc12g006480.1, Solyc12g006890.1, Solyc12g007280.1, Solyc12g008820.1, Solyc12g008990.1, Solyc12g009090.1, Solyc12g009160.1,
Solyc12g009310.1, Solyc12g009450.1, Solyc12g009500.1, Solyc12g009820.1, Solyc12g010170.1, Solyc12g010180.1, Solyc12g010510.1, Solyc12g010540.1, Solyc12g010640.1, Solyc12g010660.1, Solyc12g013540.1, Solyc12g014000.1, Solyc12g014110.1, Solyc12g014570.1, Solyc12g015730.1, Solyc12g017410.1, Solyc12g017690.1, Solyc12g019210.1, Solyc12g019420.1, Solyc12g019480.1, Solyc12g019730.1, Solyc12g021250.1, Solyc12g021260.1, Solyc12g027880.1, Solyc12g035240.1,
Solyc12g035380.1, Solyc12g035420.1, Solyc12g036850.1, Solyc12g037960.1, Solyc12g038190.1, Solyc12g038400.1, Solyc12g040790.1, Solyc12g042170.1, Solyc12g042350.1, Solyc12g042380.1, Solyc12g042440.1, Solyc12g043150.1, Solyc12g044210.1, Solyc12g044370.1, Solyc12g044380.1, Solyc12g044640.1, Solyc12g049220.1, Solyc12g049330.1, Solyc12g049540.1, Solyc12g049580.1, Solyc12g049630.1, Solyc12g055850.1, Solyc12g056080.1, Solyc12g056630.1, Solyc12g056760.1,
Solyc12g056830.1, Solyc12g062410.1, Solyc12g062500.1, Solyc12g062670.1, Solyc12g077380.1, Solyc12g094490.1, Solyc12g094540.1, Solyc12g094590.1, Solyc12g094630.1, Solyc12g094710.1, Solyc12g095830.1, Solyc12g095870.1, Solyc12g095920.1, Solyc12g096490.1, Solyc12g096700.1, Solyc12g098190.1, Solyc12g098830.1, Solyc12g098990.1, Solyc12g099020.1, Solyc12g099280.1, Solyc12g099310.1, Solyc12g099380.1, Solyc12g099420.1, Solyc12g099650.1, Solyc12g099820.1,
Solyc12g100360.1, sumo, TBG5, TCP19, TCP20, TFAM1, TKR, Tm-1, TPSI1, Ty-6, VPE5

Regulon: Solyc12g010890.1 targets
